A KEGG organism pathway
Organism: Dermacoccus sp. PAMC28757 (Prokaryotes > Bacteria > Actinomycetota > Dermacoccus)
Genes are placed on KEGG's reference pathway by orthology. The organism may not use every step.

Reaction sequence 1:
(1) L-Valine <=> 3-Methyl-2-oxobutanoic acid. L-Valine + 2-Oxoglutarate <=> 3-Methyl-2-oxobutanoic acid + L-Glutamate (R01214, EC 2.6.1.42). Catalysed by branched-chain amino acid aminotransferase: H7F30_11505, H7F30_13120.
(2) 3-Methyl-2-oxobutanoic acid => 2-Dehydropantoate. 5,10-Methylenetetrahydrofolate + 3-Methyl-2-oxobutanoic acid + H2O <=> Tetrahydrofolate + 2-Dehydropantoate (R01226, EC 2.1.2.11). Catalysed by 3-methyl-2-oxobutanoate hydroxymethyltransferase: panB (H7F30_09475).
(3) 2-Dehydropantoate <=> (R)-Pantoate. (R)-Pantoate + NADP+ <=> 2-Dehydropantoate + NADPH + H+ (R02472, EC 1.1.1.169). Catalysed by 2-dehydropantoate 2-reductase: H7F30_05415.
(4) New starting compound: L-Aspartate => beta-Alanine. L-Aspartate <=> beta-Alanine + CO2 (R00489, EC 4.1.1.11). Catalysed by aspartate 1-decarboxylase: H7F30_13965.
(5) (R)-Pantoate + beta-Alanine => Pantothenate. ATP + (R)-Pantoate + beta-Alanine <=> AMP + Diphosphate + Pantothenate (R02473, EC 6.3.2.1). Catalysed by pantoate--beta-alanine ligase: H7F30_05375.

Reaction sequence 2:
(1) Pantothenate => D-4'-Phosphopantothenate. ATP + Pantothenate <=> ADP + D-4'-Phosphopantothenate (R03018, EC 2.7.1.33). Catalysed by type I pantothenate kinase: H7F30_07025.
(2) D-4'-Phosphopantothenate => (R)-4'-Phosphopantothenoyl-L-cysteine. CTP + D-4'-Phosphopantothenate + L-Cysteine <=> CMP + Diphosphate + (R)-4'-Phosphopantothenoyl-L-cysteine (R04231, EC 6.3.2.5). Catalysed by phosphopantothenoylcysteine decarboxylase / phosphopantothenate---cysteine ligase: coaBC (H7F30_09905).
(3) (R)-4'-Phosphopantothenoyl-L-cysteine => Pantetheine 4'-phosphate. (R)-4'-Phosphopantothenoyl-L-cysteine <=> Pantetheine 4'-phosphate + CO2 (R03269, EC 4.1.1.36). Catalysed by phosphopantothenoylcysteine decarboxylase / phosphopantothenate---cysteine ligase: coaBC.
(4) Pantetheine 4'-phosphate <=> Dephospho-CoA. ATP + Pantetheine 4'-phosphate <=> Diphosphate + Dephospho-CoA (R03035, EC 2.7.7.3). Catalysed by pantetheine-phosphate adenylyltransferase: coaD (H7F30_08545).
(5) Dephospho-CoA => CoA. ATP + Dephospho-CoA <=> ADP + CoA (R00130, EC 2.7.1.24). Catalysed by dephospho-CoA kinase: H7F30_10335.

Further reactions:
* CoA + Apo-[acyl-carrier protein] => Acyl-carrier protein + Adenosine 3',5'-bisphosphate. CoA + Apo-[acyl-carrier protein] <=> Adenosine 3',5'-bisphosphate + Acyl-carrier protein (R01625, EC 2.7.8.7, 2.7.8.-). Catalysed by holo-[acyl-carrier protein] synthase: H7F30_07040; 4'-phosphopantetheinyl transferase: H7F30_04555.
* Pyruvate => (S)-2-Acetolactate. (S)-2-Acetolactate + CO2 <=> 2 Pyruvate (R00226, EC 2.2.1.6). Catalysed by acetolactate synthase I/II/III large subunit: H7F30_05005, H7F30_13150; acetolactate synthase I/III small subunit: ilvN (H7F30_13145).
* (S)-2-Acetolactate => (R)-2,3-Dihydroxy-3-methylbutanoate. (R)-2,3-Dihydroxy-3-methylbutanoate + NADP+ <=> (S)-2-Acetolactate + NADPH + H+ (R04439, EC 1.1.1.86). Catalysed by ketol-acid reductoisomerase: ilvC (H7F30_13140).
* (R)-2,3-Dihydroxy-3-methylbutanoate => 3-Methyl-2-oxobutanoic acid. (R)-2,3-Dihydroxy-3-methylbutanoate <=> 3-Methyl-2-oxobutanoic acid + H2O (R04441, EC 4.2.1.9). Catalysed by dihydroxy-acid dehydratase: ilvD (H7F30_13135).
* 3-Ureidopropionate => beta-Alanine. 3-Ureidopropionate + H2O <=> beta-Alanine + CO2 + Ammonia (R00905, EC 3.5.1.6). Catalysed by beta-ureidopropionase / N-carbamoyl-L-amino-acid hydrolase: H7F30_01850.
* Pantetheine => Pantetheine 4'-phosphate. ATP + Pantetheine <=> ADP + Pantetheine 4'-phosphate (R02971, EC 2.7.1.33). Catalysed by type I pantothenate kinase: H7F30_07025.
* N-((R)-Pantothenoyl)-L-cysteine => (R)-4'-Phosphopantothenoyl-L-cysteine. ATP + N-((R)-Pantothenoyl)-L-cysteine <=> ADP + (R)-4'-Phosphopantothenoyl-L-cysteine (R04391, EC 2.7.1.33). Catalysed by type I pantothenate kinase: H7F30_07025.

The pathway described above: Pantothenate and CoA biosynthesis - Dermacoccus sp. PAMC28757
KEGG pathway derm00770
Class: Metabolism > Metabolism of cofactors and vitamins

Modules complete in this genome:
* Valine/isoleucine biosynthesis, pyruvate => valine / 2-oxobutanoate => isoleucine (M00019)
* Pantothenate biosynthesis, valine/L-aspartate => pantothenate (M00119)
* Coenzyme A biosynthesis, pantothenate => CoA (M00120)
